# Peptidoglycan biosynthesis - Brochothrix thermosphacta
KEGG pathway bths00550
Organism: Brochothrix thermosphacta (Prokaryotes > Bacteria > Bacilli > Brochothrix)
Genes are placed on KEGG's reference pathway by orthology. The organism may not use every step.
Class: Metabolism > Glycan biosynthesis and metabolism

Peptidoglycan is a macromolecule made of long aminosugar strands cross-linked by short peptides. It forms the cell wall in bacteria surrounding the cytoplasmic membrane. The glycan strands are typically comprised of repeating N-acetylglucosamine (GlcNAc) and N-acetylmuramic acid (MurNAc) disaccharides. Each MurNAc is linked to a peptide of three to five amino acid residues. Disaccharide subunits are first assembled on the cytoplasmic side of the bacterial membrane on a polyisoprenoid anchor (lipid I and II). Polymerization of disaccharide subunits by transglycosylases and cross-linking of glycan strands by transpeptidases occur on the other side of the membrane. Bacterial cell wall biosynthesis inhibitors form a major class of antibiotics.

## Reactions
* UDP-N-acetyl-alpha-D-glucosamine => UDP-N-acetyl-3-(1-carboxyvinyl)-D-glucosamine. Phosphoenolpyruvate + UDP-N-acetyl-alpha-D-glucosamine <=> UDP-N-acetyl-3-(1-carboxyvinyl)-D-glucosamine + Orthophosphate (R00660, EC 2.5.1.7). Catalysed by UDP-N-acetylglucosamine 1-carboxyvinyltransferase: CNY62_06830, murA (CNY62_06925).
* UDP-N-acetyl-3-(1-carboxyvinyl)-D-glucosamine => UDP-N-acetylmuramate. UDP-N-acetylmuramate + NAD+ <=> UDP-N-acetyl-3-(1-carboxyvinyl)-D-glucosamine + NADH + H+ (R03191, EC 1.3.1.98). Catalysed by UDP-N-acetylmuramate dehydrogenase: CNY62_12385.
* UDP-N-acetylmuramate => UDP-N-acetylmuramoyl-L-alanine. ATP + UDP-N-acetylmuramate + L-Alanine <=> ADP + Orthophosphate + UDP-N-acetylmuramoyl-L-alanine (R03193, EC 6.3.2.8). Catalysed by UDP-N-acetylmuramate--alanine ligase: CNY62_10195.
* UDP-N-acetylmuramoyl-L-alanine => UDP-N-acetylmuramoyl-L-alanyl-D-glutamate. ATP + UDP-N-acetylmuramoyl-L-alanine + D-Glutamate <=> ADP + Orthophosphate + UDP-N-acetylmuramoyl-L-alanyl-D-glutamate (R02783, EC 6.3.2.9). Catalysed by UDP-N-acetylmuramoylalanine--D-glutamate ligase: CNY62_02190.
* UDP-N-acetylmuramoyl-L-alanyl-gamma-D-glutamyl-L-lysine + D-Alanyl-D-alanine => UDPMurNAc(oyl-L-Ala-D-gamma-Glu-L-Lys-D-Ala-D-Ala). ATP + UDP-N-acetylmuramoyl-L-alanyl-gamma-D-glutamyl-L-lysine + D-Alanyl-D-alanine <=> ADP + Orthophosphate + UDPMurNAc(oyl-L-Ala-D-gamma-Glu-L-Lys-D-Ala-D-Ala) (R04573, EC 6.3.2.10). Catalysed by UDP-N-acetylmuramoyl-tripeptide--D-alanyl-D-alanine ligase: CNY62_09335.
* UDPMurNAc(oyl-L-Ala-D-gamma-Glu-L-Lys-D-Ala-D-Ala) + di-trans,poly-cis-Undecaprenyl phosphate => MurAc(oyl-L-Ala-D-gamma-Glu-L-Lys-D-Ala-D-Ala)-diphospho-undecaprenol. UDPMurNAc(oyl-L-Ala-D-gamma-Glu-L-Lys-D-Ala-D-Ala) + di-trans,poly-cis-Undecaprenyl phosphate <=> UMP + MurAc(oyl-L-Ala-D-gamma-Glu-L-Lys-D-Ala-D-Ala)-diphospho-undecaprenol (R05629, EC 2.7.8.13). Catalysed by phospho-N-acetylmuramoyl-pentapeptide-transferase: CNY62_02195.
* MurAc(oyl-L-Ala-D-gamma-Glu-L-Lys-D-Ala-D-Ala)-diphospho-undecaprenol => Undecaprenyl-diphospho-N-acetylmuramoyl-(N-acetylglucosamine)-L-alanyl-gamma-D-glutamyl-L-lysyl-D-alanyl-D-alanine. MurAc(oyl-L-Ala-D-gamma-Glu-L-Lys-D-Ala-D-Ala)-diphospho-undecaprenol + UDP-N-acetyl-alpha-D-glucosamine <=> Undecaprenyl-diphospho-N-acetylmuramoyl-(N-acetylglucosamine)-L-alanyl-gamma-D-glutamyl-L-lysyl-D-alanyl-D-alanine + UDP (R05662, EC 2.4.1.227). Catalysed by UDP-N-acetylglucosamine--N-acetylmuramyl-(pentapeptide) pyrophosphoryl-undecaprenol N-acetylglucosamine transferase: murG (CNY62_02185).
* Undecaprenyl-diphospho-N-acetylmuramoyl-(N-acetylglucosamine)-L-alanyl-gamma-D-glutamyl-L-lysyl-D-alanyl-D-alanine => Undecaprenyl-diphospho-N-acetylmuramoyl-(N-acetylglucosamine)-L-alanyl-D-isoglutaminyl-L-lysyl-D-alanyl-D-alanine. ATP + Undecaprenyl-diphospho-N-acetylmuramoyl-(N-acetylglucosamine)-L-alanyl-gamma-D-glutamyl-L-lysyl-D-alanyl-D-alanine + Ammonia <=> ADP + Orthophosphate + Undecaprenyl-diphospho-N-acetylmuramoyl-(N-acetylglucosamine)-L-alanyl-D-isoglutaminyl-L-lysyl-D-alanyl-D-alanine (R05030, EC 6.3.5.13). Catalysed by lipid II isoglutaminyl synthase (glutamine-hydrolysing): CNY62_10575; lipid II isoglutaminyl synthase (glutamine-hydrolysing): CNY62_10570.
* UDP-N-acetylmuramoyl-L-alanyl-D-glutamate => UDP-N-acetylmuramoyl-L-alanyl-gamma-D-glutamyl-meso-2,6-diaminopimelate. ATP + UDP-N-acetylmuramoyl-L-alanyl-D-glutamate + meso-2,6-Diaminoheptanedioate <=> ADP + Orthophosphate + UDP-N-acetylmuramoyl-L-alanyl-gamma-D-glutamyl-meso-2,6-diaminopimelate (R02788, EC 6.3.2.13). Catalysed by UDP-N-acetylmuramoyl-L-alanyl-D-glutamate--2,6-diaminopimelate ligase: CNY62_02200.
* UDP-N-acetylmuramoyl-L-alanyl-gamma-D-glutamyl-meso-2,6-diaminopimelate + D-Alanyl-D-alanine => UDP-N-acetylmuramoyl-L-alanyl-D-glutamyl-6-carboxy-L-lysyl-D-alanyl-D-alanine. ATP + UDP-N-acetylmuramoyl-L-alanyl-gamma-D-glutamyl-meso-2,6-diaminopimelate + D-Alanyl-D-alanine <=> ADP + Orthophosphate + UDP-N-acetylmuramoyl-L-alanyl-D-glutamyl-6-carboxy-L-lysyl-D-alanyl-D-alanine (R04617, EC 6.3.2.10). Catalysed by UDP-N-acetylmuramoyl-tripeptide--D-alanyl-D-alanine ligase: CNY62_09335.
* UDP-N-acetylmuramoyl-L-alanyl-D-glutamyl-6-carboxy-L-lysyl-D-alanyl-D-alanine + di-trans,poly-cis-Undecaprenyl phosphate => Undecaprenyl-diphospho-N-acetylmuramoyl-L-alanyl-D-glutamyl-meso-2,6-diaminopimeloyl-D-alanyl-D-alanine. UDP-N-acetylmuramoyl-L-alanyl-D-glutamyl-6-carboxy-L-lysyl-D-alanyl-D-alanine + di-trans,poly-cis-Undecaprenyl phosphate <=> UMP + Undecaprenyl-diphospho-N-acetylmuramoyl-L-alanyl-D-glutamyl-meso-2,6-diaminopimeloyl-D-alanyl-D-alanine (R05630, EC 2.7.8.13). Catalysed by phospho-N-acetylmuramoyl-pentapeptide-transferase: CNY62_02195.
* Undecaprenyl-diphospho-N-acetylmuramoyl-L-alanyl-D-glutamyl-meso-2,6-diaminopimeloyl-D-alanyl-D-alanine => Undecaprenyl-diphospho-N-acetylmuramoyl-(N-acetylglucosamine)-L-alanyl-D-glutamyl-meso-2,6-diaminopimeloyl-D-alanyl-D-alanine. Undecaprenyl-diphospho-N-acetylmuramoyl-L-alanyl-D-glutamyl-meso-2,6-diaminopimeloyl-D-alanyl-D-alanine + UDP-N-acetyl-alpha-D-glucosamine <=> Undecaprenyl-diphospho-N-acetylmuramoyl-(N-acetylglucosamine)-L-alanyl-D-glutamyl-meso-2,6-diaminopimeloyl-D-alanyl-D-alanine + UDP (R05032, EC 2.4.1.227). Catalysed by UDP-N-acetylglucosamine--N-acetylmuramyl-(pentapeptide) pyrophosphoryl-undecaprenol N-acetylglucosamine transferase: murG.
* UDP-N-acetyl-3-(1-carboxyvinyl)-D-glucosamine => UDP-N-acetylmuramate. UDP-N-acetylmuramate + NADP+ <=> UDP-N-acetyl-3-(1-carboxyvinyl)-D-glucosamine + NADPH + H+ (R03192, EC 1.3.1.98). Catalysed by UDP-N-acetylmuramate dehydrogenase: CNY62_12385.
* D-Alanine <=> D-Alanyl-D-alanine. ATP + 2 D-Alanine <=> ADP + Orthophosphate + D-Alanyl-D-alanine (R01150, EC 6.3.2.4). Catalysed by D-alanine-D-alanine ligase: CNY62_08655.
* di-trans,poly-cis-Undecaprenol => di-trans,poly-cis-Undecaprenyl phosphate. ATP + di-trans,poly-cis-Undecaprenol <=> ADP + di-trans,poly-cis-Undecaprenyl phosphate (R05626, EC 2.7.1.66). Catalysed by undecaprenol kinase: CNY62_09680.
* trans,trans-Farnesyl diphosphate => di-trans,poly-cis-Undecaprenyl diphosphate. trans,trans-Farnesyl diphosphate + 8 Isopentenyl diphosphate <=> di-trans,poly-cis-Undecaprenyl diphosphate + 8 Diphosphate (R06447, EC 2.5.1.31). Catalysed by undecaprenyl diphosphate synthase: CNY62_12635.
* di-trans,poly-cis-Undecaprenyl diphosphate => di-trans,poly-cis-Undecaprenyl phosphate. di-trans,poly-cis-Undecaprenyl diphosphate + H2O <=> di-trans,poly-cis-Undecaprenyl phosphate + Orthophosphate (R05627, EC 3.6.1.27). Catalysed by undecaprenyl-diphosphatase: CNY62_10715.

## Other genes on the map
* CNY62_10725: penicillin-binding protein [K05366; EC 2.4.99.28, 3.4.16.4]
* CNY62_03345: penicillin-binding protein [K12555; EC 2.4.99.28, 3.4.16.4]
* CNY62_02205: penicillin-binding protein [K08724]
* CNY62_01915: penicillin-binding protein 2 [K21465]
* CNY62_05985: D-alanyl-D-alanine carboxypeptidase [K07258; EC 3.4.16.4]
* CNY62_01110: peptidase M15 [K07260; EC 3.4.17.14]
